Pathway: Methane metabolism - Billgrantia sulfidoxydans
KEGG pathway hsx00680
Organism: Billgrantia sulfidoxydans (Prokaryotes > Bacteria > other Gammaproteobacteria > Billgrantia)
Projected from a reference pathway through KEGG orthologs, so not all of it need apply to this organism.
Class: Metabolism > Energy metabolism

Methane is metabolized principally by methanotrophs and methanogens in the global carbon cycle. Methanotrophs consume methane as the only source of carbon, while methanogens produce methane as a metabolic byproduct. Methylotrophs, which are microorganisms that can obtain energy for growth by oxidizing one-carbon compounds, such as methanol and methane, are situated between methanotrophs and methanogens. Methanogens can obtain energy for growth by converting a limited number of substrates to methane under anaerobic conditions. Three types of methanogenic pathways are known: CO2 to methane, methanol to methane, and acetate to methane. Methanogens use 2-mercaptoethanesulfonate (CoM; coenzyme M) as the terminal methyl carrier in methanogenesis and have four enzymes for CoM biosynthesis. Coenzyme B-Coenzyme M heterodisulfide reductase (Hdr), requiring for the final reaction steps of methanogenic pathway, is divided into two types: cytoplasmic HdrABC in most methanogens and membrane-bound HdrED in Methanosarcina species. In methanotrophs and methyltrophs methane is oxidized to form formaldehyde, which is at the diverging point for further oxidation to CO2 for energy source and assimilation for biosynthesis. There are three pathways that convert formaldehyde to C2 or C3 compounds: serine pathway, ribulose monophosphate pathway, and xylulose monophosphate pathway. The first two pathways are found in prokaryotes and the third is found in yeast. As a special case of methylotrophs, various amines can be used as carbon sources in trimethylamine metabolism.

## Serine biosynthesis, glycerate-3P => serine (module M00020, complete in this genome)
1. 3-Phospho-D-glycerate => 3-Phosphonooxypyruvate. 3-Phospho-D-glycerate + NAD+ <=> 3-Phosphonooxypyruvate + NADH + H+ (R01513, EC 1.1.1.95). Catalysed by D-3-phosphoglycerate dehydrogenase / 2-oxoglutarate reductase: serA (HNO51_00435), HNO51_16885.
2. 3-Phosphonooxypyruvate => O-Phospho-L-serine. O-Phospho-L-serine + 2-Oxoglutarate <=> 3-Phosphonooxypyruvate + L-Glutamate (R04173, EC 2.6.1.52). Catalysed by phosphoserine aminotransferase: serC (HNO51_11670), serC (HNO51_15980).
3. O-Phospho-L-serine => L-Serine. O-Phospho-L-serine + H2O <=> L-Serine + Orthophosphate (R00582, EC 3.1.3.3). Catalysed by phosphoserine phosphatase: serB (HNO51_14675).

## Formaldehyde assimilation, serine pathway (module M00346, partly present)
1. Glycine => L-Serine. 5,10-Methylenetetrahydrofolate + Glycine + H2O <=> Tetrahydrofolate + L-Serine (R00945, EC 2.1.2.1). Catalysed by glycine hydroxymethyltransferase: HNO51_01300, HNO51_15365.
2. L-Serine => Hydroxypyruvate. L-Serine + Glyoxylate <=> Hydroxypyruvate + Glycine (R00588, EC 2.6.1.45). Catalysed by alanine-glyoxylate transaminase / serine-glyoxylate transaminase / serine-pyruvate transaminase: HNO51_16330.
3. Hydroxypyruvate => D-Glycerate. D-Glycerate + NAD+ <=> Hydroxypyruvate + NADH + H+ (R01388, EC 1.1.1.29). Catalysed by glycerate dehydrogenase: HNO51_10805.
4. D-Glycerate => 2-Phospho-D-glycerate. D-Glycerate + ATP <=> 2-Phospho-D-glycerate + ADP (R08572, EC 2.7.1.165). Catalysed by glycerate 2-kinase: HNO51_16155.
5. 2-Phospho-D-glycerate <=> Phosphoenolpyruvate. 2-Phospho-D-glycerate <=> Phosphoenolpyruvate + H2O (R00658, EC 4.2.1.11). Catalysed by enolase 1/2/3: eno (HNO51_02785).
6. Phosphoenolpyruvate => Oxaloacetate. Orthophosphate + Oxaloacetate <=> H2O + Phosphoenolpyruvate + CO2 (R00345, EC 4.1.1.31). Catalysed by phosphoenolpyruvate carboxylase: ppc (HNO51_07900).
7. Oxaloacetate => (S)-Malate. (S)-Malate + NAD+ <=> Oxaloacetate + NADH + H+ (R00342, EC 1.1.1.37). Catalysed by malate dehydrogenase: HNO51_15080.
8. (S)-Malate => L-Malyl-CoA. Reaction R01256. No gene is listed for this step.
9. L-Malyl-CoA => Glyoxylate. Reaction R00473. No gene is listed for this step.
10. Glyoxylate => Glycine. Reaction R00588 (HNO51_16330), as in step 2 of module M00346.

## Formaldehyde assimilation, ribulose monophosphate pathway (module M00345, partly present)
1. D-Ribulose 5-phosphate + Formaldehyde => D-arabino-Hex-3-ulose 6-phosphate. Reaction R05338. No gene is listed for this step.
2. D-arabino-Hex-3-ulose 6-phosphate => D-Fructose 6-phosphate. Reaction R05339. No gene is listed for this step.
3. D-Fructose 6-phosphate => D-Fructose 1,6-bisphosphate. ATP + D-Fructose 6-phosphate <=> ADP + D-Fructose 1,6-bisphosphate (R00756, EC 2.7.1.11). Catalysed by ATP-dependent phosphofructokinase / diphosphate-dependent phosphofructokinase: HNO51_12940.
4. D-Fructose 1,6-bisphosphate <=> D-Glyceraldehyde 3-phosphate. D-Fructose 1,6-bisphosphate <=> Glycerone phosphate + D-Glyceraldehyde 3-phosphate (R01068, EC 4.1.2.13). Catalysed by fructose-bisphosphate aldolase, class II: HNO51_01840; fructose-bisphosphate aldolase, class I: HNO51_01865.

## Further reactions
Acetate <=> Acetyl phosphate. ATP + Acetate <=> ADP + Acetyl phosphate (R00315, EC 2.7.2.1). Catalysed by acetate kinase: HNO51_06000, HNO51_08180, HNO51_08535.
Acetyl phosphate <=> Acetyl-CoA. Acetyl-CoA + Orthophosphate <=> CoA + Acetyl phosphate (R00230, EC 2.3.1.8). Catalysed by phosphate acetyltransferase: HNO51_08175, HNO51_08530; phosphate acetyltransferase: pta (HNO51_05995).
Acetate <=> Acetyl-CoA. ATP + Acetate + CoA <=> AMP + Diphosphate + Acetyl-CoA (R00235, EC 6.2.1.1). Catalysed by acetyl-CoA synthetase: acs (HNO51_04310), HNO51_07465, acsA (HNO51_08685), HNO51_18820.
(2R)-3-Sulfolactate => 3-Sulfopyruvate. (2R)-3-Sulfolactate + NAD+ <=> 3-Sulfopyruvate + NADH + H+ (R07136, EC 1.1.1.37). Catalysed by malate dehydrogenase: HNO51_15080.
Trimethylamine => 2-(Methylthio)ethanesulfonate. Trimethylamine + Coenzyme M <=> 2-(Methylthio)ethanesulfonate + Dimethylamine (R09124, EC 2.1.1.250). Catalysed by trimethylamine---corrinoid protein Co-methyltransferase: HNO51_01010.
Methanol => Formaldehyde. Methanol + 2 Ferricytochrome cL <=> Formaldehyde + 2 Ferrocytochrome cL + 2 H+ (R01146, EC 1.1.2.10). Catalysed by lanthanide-dependent methanol dehydrogenase: HNO51_18675.
L-Serine => 5,10-Methylenetetrahydromethanopterin. L-Serine + 5,6,7,8-Tetrahydromethanopterin <=> 5,10-Methylenetetrahydromethanopterin + Glycine + H2O (R09099, EC 2.1.2.1). Catalysed by glycine hydroxymethyltransferase: HNO51_01300, HNO51_15365.
2-Phospho-D-glycerate <=> 3-Phospho-D-glycerate (R01518, EC 5.4.2.12). Catalysed by 2,3-bisphosphoglycerate-independent phosphoglycerate mutase: HNO51_00145.
Formate => CO2. Formate + NAD+ <=> H+ + CO2 + NADH (R00519, EC 1.17.1.9). Catalysed by formate dehydrogenase major subunit: fdhF (HNO51_14205), fdnG (HNO51_20260), fdhF (HNO51_20310); formate dehydrogenase iron-sulfur subunit: fdxH (HNO51_20265), HNO51_20315; formate dehydrogenase subunit delta: HNO51_20300; formate dehydrogenase subunit gamma: HNO51_20270, HNO51_20320.
Pyruvate => Phosphoenolpyruvate. ATP + Pyruvate + H2O <=> AMP + Phosphoenolpyruvate + Orthophosphate (R00199, EC 2.7.9.2). Catalysed by pyruvate, water dikinase: ppsA (HNO51_09665).
Formaldehyde => Formate. Formaldehyde + NAD+ + H2O <=> Formate + NADH + H+ (R00604, EC 1.2.1.46). Catalysed by glutathione-independent formaldehyde dehydrogenase: fdhA (HNO51_20345).
Formaldehyde <=> S-(Hydroxymethyl)glutathione. Glutathione + Formaldehyde <=> S-(Hydroxymethyl)glutathione (R06982, EC 4.4.1.22). Catalysed by S-(hydroxymethyl)glutathione synthase: gfa (HNO51_18715).
S-(Hydroxymethyl)glutathione => S-Formylglutathione. S-(Hydroxymethyl)glutathione + NAD+ <=> S-Formylglutathione + NADH + H+ (R06983, EC 1.1.1.284). Catalysed by S-(hydroxymethyl)glutathione dehydrogenase / alcohol dehydrogenase: HNO51_04950, HNO51_18710.
S-Formylglutathione => Formate. S-Formylglutathione + H2O <=> Formate + Glutathione (R00527, EC 3.1.2.12). Catalysed by S-formylglutathione hydrolase: fghA (HNO51_04955).

## Modules complete in this genome
Serine biosynthesis, glycerate-3P => serine (M00020)
